Complex: Predicted complex BCLAF3-ERH
Organism: Homo sapiens
Complex Portal accession: CPX-16437

Components:
1. BCLAF3 (BCLAF1 and THRAP3 family member 3, UniProt A2AJT9)
2. ERH (Enhancer of rudimentary homolog, UniProt P84090)

hu.MAP: huMAP3_03004.1
Evidence: machine learning method evidence used in automatic assertion (ECO:0008004)